RNA processing > organelle machinery > RNA modification > C-to-U RNA editing > PPR-type RNA editing factor activities > RNA editing factor (MEF32)
Oryza brachyantha, MapMan bin assignment (PLAZA 5.0)

Identifier: 16.11.3.3.4.29
Parent bin: RNA processing > organelle machinery > RNA modification > C-to-U RNA editing > PPR-type RNA editing factor activities

Genes assigned to this bin (1):
- OB05G24200
